Pyruvate fermentation to lactate in Heterorhabditis bacteriophora

Class: Fermentation. Proteins placed by automatic annotation (unreviewed entries).

Sub-pathway: (S)-lactate from pyruvate
Step 1 of 1: L-lactate dehydrogenase (EC 1.1.1.27). Genes: A0A1I7WVB8
  (S)-lactate + NAD(+) = pyruvate + NADH + H(+) [RHEA:23444]
